A KEGG organism pathway
Organism: Artibeus jamaicensis (Jamaican fruit-eating bat) (Eukaryotes > Animals > Mammals > Chiroptera)
Genes are placed on KEGG's reference pathway by orthology. The organism may not use every step.

Reactions:
L-Selenocysteine => L-Alanine + Hydrogen selenide. L-Selenocysteine + Reduced acceptor <=> Hydrogen selenide + L-Alanine + Acceptor (R03599, EC 4.4.1.16). Catalysed by selenocysteine lyase: SCLY (119061016).
Hydrogen selenide => Selenophosphoric acid. ATP + Hydrogen selenide + H2O <=> AMP + Selenophosphoric acid + Orthophosphate (R03595, EC 2.7.9.3). Catalysed by selenide, water dikinase: SEPHS2 (119038274), SEPHS1 (119048013), 128628333.
O-Phosphoseryl-tRNA(Sec) + Selenophosphoric acid => L-Selenocysteinyl-tRNA(Sec). O-Phosphoseryl-tRNA(Sec) + Selenophosphoric acid + H2O <=> L-Selenocysteinyl-tRNA(Sec) + 2 Orthophosphate (R08224, EC 2.9.1.2). Catalysed by O-phospho-L-seryl-tRNASec:L-selenocysteinyl-tRNA synthase: SEPSECS (119056915).
Selenate => Adenylyl selenate. ATP + Selenate <=> Diphosphate + Adenylyl selenate (R04929, EC 2.7.7.4). Catalysed by 3'-phosphoadenosine 5'-phosphosulfate synthase: PAPSS1 (119043829), PAPSS2 (119057700).
Se-Methyl-L-selenocysteine => Methaneselenol. Se-Methyl-L-selenocysteine + H2O <=> Pyruvate + Ammonia + Methaneselenol (R09366, EC 4.4.1.1, 4.4.1.13). Catalysed by kynurenine---oxoglutarate transaminase / cysteine-S-conjugate beta-lyase / glutamine---phenylpyruvate transaminase: KYAT3 (119042749), KYAT1 (119051024); cystathionine gamma-lyase: CTH (119045308).
Se-Methyl-L-selenocysteine => Methylselenopyruvate. Se-Methyl-L-selenocysteine + 4-Methylthio-2-oxobutanoic acid <=> Methylselenopyruvate + L-Methionine (R09373, EC 2.6.1.-). Catalysed by kynurenine---oxoglutarate transaminase / cysteine-S-conjugate beta-lyase / glutamine---phenylpyruvate transaminase: KYAT3, KYAT1.
L-Selenocystathionine => Selenohomocysteine. L-Selenocystathionine + H2O <=> Selenohomocysteine + Ammonia + Pyruvate (R04941, EC 4.4.1.13). Catalysed by kynurenine---oxoglutarate transaminase / cysteine-S-conjugate beta-lyase / glutamine---phenylpyruvate transaminase: KYAT3, KYAT1.
Selenohomocysteine => L-Selenomethionine. Selenohomocysteine + 5-Methyltetrahydropteroyltri-L-glutamate <=> L-Selenomethionine + Tetrahydropteroyltri-L-glutamate (R09365, EC 2.1.1.13, 2.1.1.14). Catalysed by 5-methyltetrahydrofolate--homocysteine methyltransferase: MTR (119065954); 5-methyltetrahydropteroyltriglutamate--homocysteine methyltransferase: 119056886.
L-Selenomethionine => Methaneselenol. L-Selenomethionine + H2O <=> Methaneselenol + Ammonia + 2-Oxobutanoate (R04770, EC 4.4.1.1). Catalysed by cystathionine gamma-lyase: CTH.
L-Selenomethionine => Selenomethionyl-tRNA(Met). ATP + L-Selenomethionine + tRNA(Met) <=> AMP + Diphosphate + Selenomethionyl-tRNA(Met) (R04773, EC 6.1.1.10). Catalysed by methionyl-tRNA synthetase: MARS1 (119035660), MARS2 (119065502).
Selenite => Hydrogen selenide. Hydrogen selenide + 3 NADP+ + 3 H2O <=> Selenite + 3 NADPH + 5 H+ (R03596, EC 1.8.1.9). Catalysed by thioredoxin reductase (NADPH): TXNRD2 (119046364), TXNRD3 (119055459), TXNRD1 (119060198).
L-Seryl-tRNA(Sec) => O-Phosphoseryl-tRNA(Sec). L-Seryl-tRNA(Sec) + ATP <=> O-Phosphoseryl-tRNA(Sec) + ADP (R08223, EC 2.7.1.164). Catalysed by O-phosphoseryl-tRNA(Sec) kinase: PSTK (119059548).
Methylselenic acid => Methaneselenol. 2 NADPH + 2 H+ + Methylselenic acid <=> 2 NADP+ + 2 H2O + Methaneselenol (R09372, EC 1.8.1.9). Catalysed by thioredoxin reductase (NADPH): TXNRD2, TXNRD3, TXNRD1.

This pathway is Selenocompound metabolism - Artibeus jamaicensis (Jamaican fruit-eating bat).
KEGG pathway ajm00450
Class: Metabolism > Metabolism of other amino acids
